Gut microbiome atlas model msp_0766: Methane metabolism
Organism: unclassified Oscillibacter (metagenomic species pangenome msp_0766)
6 reactions.
The model file names no subsystems; reactions are grouped by the subsystem or pathway that their identifiers have in BiGG, VMH, KEGG or MetaCyc, so a group may be only a fragment of its pathway.

reaction | equation | compartment | EC | gene rule | PMID
rxn03644 | D-arabino-6-Phospho-hex-3-ulose <-> D-fructose-6-phosphate | cytosol | 5.-.-.- | - | -
rxn00545: ATP:D-fructose-6-phosphate 1-phosphotransferase | ATP + D-fructose-6-phosphate -> ADP + D-fructose-1,6-bisphosphate | cytosol | 2.7.1.11 | - | -
rxn00786: D-Fructose-1,6-bisphosphate D-glyceraldehyde-3-phosphate-lyase | D-fructose-1,6-bisphosphate <-> Glycerone-phosphate + Glyceraldehyde3-phosphate | cytosol | 4.1.2.13 | - | -
rxn06299: Hydrogen:(acceptor) oxidoreductase | Coenzyme F420 + H2 -> Reduced coenzyme F420 | cytosol | 1.12.98.1 | - | -
rxn07849 | H2O + Formylmethanofuran <-> Formate + Methanofuran | cytosol | 1.2.99.5 | - | -
rxn00103: Formate:NADP+ oxidoreductase | NADP + Formate -> NADPH + CO2 | cytosol | 1.2.1.43 | - | -